2029117.3 (emmamglass/ProbioticsAndWomensHealth): Glycerolipid metabolism
Organism: Vandammella animalimorsus
7 reactions and 8 genes.
The model file names no subsystems; reactions are grouped by the subsystem or pathway that their identifiers have in BiGG, VMH, KEGG or MetaCyc, so a group may be only a fragment of its pathway.
The model names genes by KEGG entries, such as vpd:VAPA_2c10470. These are probably homologs, not this organism's own genes.

1. D-Glyceraldehyde:Nad+ Oxidoreductase, EC 1.2.1.3
   D-Glyceraldehyde + H2O + NAD → Glycerate + NADH + 2 H+  (cytosol)
   Genes: vpd:VAPA_2c10470 or pacr:FXN63_15775

2. UDPglucose:1,2-diacylglycerol 3-D-glucosyltransferase, EC 2.4.1.157, 2.4.1.336
   1,2-Diacyl-sn-glycerol + UDP-glucose ⇌ Glcbeta1->3acyl2Gro + UDP  (cytosol)
   Genes: tnr:Thena_0183

3. Diacylglycerol Acylhydrolase, EC 3.1.1.3, 3.1.1.79
   H2O + 1,2-Diacyl-sn-glycerol ⇌ Carboxylic acid + H+ + Glyceride  (cytosol)
   Genes: red:roselon_01976

4. Monoacylglycerol Acylhydrolase, EC 3.1.1.23, 3.1.1.79
   Glyceride + H2O ⇌ Carboxylic acid + H+ + Glycerol  (cytosol)
   Genes: lbj:LBJ_2205

5. ATP:glycerol 3-phosphotransferase, EC 2.7.1.30
   Glycerol + ATP ⇌ ADP + Glycerol-3-phosphate + H+  (cytosol)
   Genes: aaa:Acav_0573

6. Triacylglycerol acylhydrolase, EC 3.1.1.3
   Triglyceride + H2O ⇌ 1,2-Diacyl-sn-glycerol + H+ + Fatty acid  (cytosol)
   Genes: red:roselon_01976

7. ATP:1,2-diacylglycerol 3-phosphotransferase, EC 2.7.1.107
   ATP + 1,2-Diacyl-sn-glycerol ⇌ ADP + H+ + 1,2-diacyl-sn-glycerol 3-phosphate  (cytosol)
   Genes: aal:EP13_09245 or cke:B5M06_00365

Genes: aaa:Acav_0573, vpd:VAPA_2c10470, pacr:FXN63_15775, tnr:Thena_0183, lbj:LBJ_2205, red:roselon_01976, aal:EP13_09245, cke:B5M06_00365